UDP-alpha-D-xylose biosynthesis in Paraburkholderia graminis C4D1M

Class: Nucleotide-sugar biosynthesis. Proteins placed by automatic annotation (unreviewed entries).

Other members. Genes: BgramDRAFT_2777 (B1G0H6)
